Organism: Triticum turgidum
Source: MapMan bin assignment (PLAZA 5.0)

Magnesium-chelatase complex (8):
TRITD2Av1G037820, TRITD2Bv1G051020, TRITD4Av1G175370, TRITD4Bv1G028460, TRITD5Av1G228660, TRITD5Bv1G227610, TRITD7Av1G253180, TRITD7Bv1G202440

Mg-protoporphyrin IX O-methyltransferase (2):
TRITD4Av1G244300, TRITD7Av1G017640

Mg-protoporphyrin IX monomethylester cyclase complex (4):
TRITD3Av1G097980, TRITD3Bv1G095710, TRITD4Av1G068470, TRITD4Bv1G107390

Protochlorophyllide oxidoreductase (POR) activities (10):
TRITD1Av1G110120, TRITD1Bv1G108510, TRITD2Av1G287760, TRITD2Bv1G256590, TRITD4Bv1G133710, TRITD5Av1G140600, TRITD5Av1G158370, TRITD5Bv1G120600, TRITD7Av1G032320, TRITD7Bv1G002940

Synthase (2):
TRITD1Av1G143790, TRITD1Bv1G136060

Chlorophyllide a oxygenase (2):
TRITD3Av1G276060, TRITD3Bv1G272660

Divinyl chlorophyllide-a 8-vinyl-reductase (3):
TRITD4Av1G077270 TRITD6Av1G222770 TRITD6Bv1G223080

De novo phytyl-diphosphate (4):
TRITD6Av1G189200, TRITD3Bv1G091000, TRITD6Bv1G179410, TRITD3Av1G087520

MapMan bin: Coenzyme metabolism > chlorophyll metabolism > chlorophyll biosynthesis
Identifier: 7.13.1
Parent bin: Coenzyme metabolism > chlorophyll metabolism
Child terms with annotated genes: Coenzyme metabolism > chlorophyll metabolism > chlorophyll biosynthesis > magnesium-chelatase complex (8); Coenzyme metabolism > chlorophyll metabolism > chlorophyll biosynthesis > Mg-protoporphyrin IX O-methyltransferase (CHLM) (2); Coenzyme metabolism > chlorophyll metabolism > chlorophyll biosynthesis > Mg-protoporphyrin IX monomethylester cyclase complex (4); Coenzyme metabolism > chlorophyll metabolism > chlorophyll biosynthesis > protochlorophyllide oxidoreductase (POR) activities (10); Coenzyme metabolism > chlorophyll metabolism > chlorophyll biosynthesis > chlorophyll synthase (CHLG) (2); Coenzyme metabolism > chlorophyll metabolism > chlorophyll biosynthesis > chlorophyllide a oxygenase (CAO) (2); Coenzyme metabolism > chlorophyll metabolism > chlorophyll biosynthesis > divinyl chlorophyllide-a 8-vinyl-reductase (DVR) (3); Coenzyme metabolism > chlorophyll metabolism > chlorophyll biosynthesis > de novo phytyl-diphosphate biosynthesis (4)
